Phosphatidylglycerol biosynthesis in Cognaticolwellia beringensis

Class: Phospholipid metabolism. Proteins placed by automatic annotation (unreviewed entries).

Sub-pathway: phosphatidylglycerol from CDP-diacylglycerol
Step 2 of 2: phosphatidylglycerophosphatase (EC 3.1.3.27). Genes: B5D82_01780 (A0A222G471)
  a 1,2-diacyl-sn-glycero-3-phospho-(1'-sn-glycero-3'-phosphate) + H2O = a 1,2-diacyl-sn-glycero-3-phospho-(1'-sn-glycerol) + phosphate [RHEA:33751]
